One subsystem of 16bestgem Saccharina latissima FEMALE, a genome-scale metabolic model of Saccharina latissima: 5 reactions and 7 genes.

1. Chorismate pyruvate-lyase (amino-accepting)
   chorismate + L-glutamine => H+ + anthranilate + L-glutamate + pyruvate  (cytosol)
   Genes: (S_latissima_F_contig2072_6267_1) or (S_latissima_F_contig394_11007_1)

2. N-(5-Phospho-D-ribosyl)anthranilate:pyrophosphate
   diphosphate + N-(5-phosphoribosyl)-anthranilate <=> anthranilate + 5-phospho-α-D-ribose 1-diphosphate  (cytosol)
   Genes: S_latissima_F_contig946_17191_1

3. N-(5-Phospho-beta-D-ribosyl)anthranilate ketol-isomerase
   N-(5-phosphoribosyl)-anthranilate => 1-(2-carboxyphenylamino)-1-deoxy-D-ribulose 5-phosphate  (cytosol)
   Genes: (S_latissima_F_contig2072_6267_1) or (S_latissima_F_contig279_8666_1)

4. 1-(2-Carboxyphenylamino)-1-deoxy-D-ribulose-5-phosphate
   H+ + 1-(2-carboxyphenylamino)-1-deoxy-D-ribulose 5-phosphate => (1S,2R)-1-C-(indol-3-yl)glycerol 3-phosphate + CO2 + H2O  (cytosol)
   Genes: (S_latissima_F_contig279_8666_1) or (S_latissima_F_contig1157_1260_1) or (S_latissima_F_contig101_117_1) or (S_latissima_F_contig2072_6267_1)

5. indole-3-glycerol-phosphate lyase
   (1S,2R)-1-C-(indol-3-yl)glycerol 3-phosphate <=> indole + D-glyceraldehyde 3-phosphate  (cytosol)
   Genes: (S_latissima_F_contig2072_6267_1) or (S_latissima_F_contig252_7917_1)

Genes: S_latissima_F_contig2072_6267_1, S_latissima_F_contig394_11007_1, S_latissima_F_contig279_8666_1, S_latissima_F_contig1157_1260_1, S_latissima_F_contig101_117_1, S_latissima_F_contig946_17191_1, S_latissima_F_contig252_7917_1

Subsystem: L-tryptophan biosynthesis